# Amino sugar and nucleotide sugar metabolism - Cutibacterium acnes TypeIA2 P.acn31
KEGG pathway pax00520
Organism: Cutibacterium acnes TypeIA2 P.acn31 (Prokaryotes > Bacteria > Actinomycetota > Cutibacterium)
Derived from the reference map by orthology, which does not show that the pathway is active here.
Class: Metabolism > Glycan biosynthesis and metabolism

## UDP-MurNAc biosynthesis, Fru-6P => UDP-MurNAc (module M00995, complete in this genome)
Step 1: D-Fructose 6-phosphate => D-Glucosamine 6-phosphate. L-Glutamine + D-Fructose 6-phosphate <=> L-Glutamate + D-Glucosamine 6-phosphate (R00768, EC 2.6.1.16). Catalysed by glutamine---fructose-6-phosphate transaminase (isomerizing): TIA2EST36_08790.
Step 2: D-Glucosamine 6-phosphate <=> alpha-D-Glucosamine 1-phosphate. alpha-D-Glucosamine 1-phosphate <=> D-Glucosamine 6-phosphate (R02060, EC 5.4.2.10). Catalysed by phosphoglucosamine mutase: TIA2EST36_08820.
Step 3: alpha-D-Glucosamine 1-phosphate => N-Acetyl-alpha-D-glucosamine 1-phosphate. Acetyl-CoA + alpha-D-Glucosamine 1-phosphate <=> CoA + N-Acetyl-alpha-D-glucosamine 1-phosphate (R05332, EC 2.3.1.157). Catalysed by bifunctional UDP-N-acetylglucosamine pyrophosphorylase / glucosamine-1-phosphate N-acetyltransferase: TIA2EST36_02625.
Step 4: N-Acetyl-alpha-D-glucosamine 1-phosphate => UDP-N-acetyl-alpha-D-glucosamine. UTP + N-Acetyl-alpha-D-glucosamine 1-phosphate <=> Diphosphate + UDP-N-acetyl-alpha-D-glucosamine (R00416, EC 2.7.7.23). Catalysed by UDP-N-acetylglucosamine/UDP-N-acetylgalactosamine diphosphorylase: TIA2EST36_04565; bifunctional UDP-N-acetylglucosamine pyrophosphorylase / glucosamine-1-phosphate N-acetyltransferase: TIA2EST36_02625.
Step 5: UDP-N-acetyl-alpha-D-glucosamine => UDP-N-acetyl-3-(1-carboxyvinyl)-D-glucosamine. Phosphoenolpyruvate + UDP-N-acetyl-alpha-D-glucosamine <=> UDP-N-acetyl-3-(1-carboxyvinyl)-D-glucosamine + Orthophosphate (R00660, EC 2.5.1.7). Catalysed by UDP-N-acetylglucosamine 1-carboxyvinyltransferase: TIA2EST36_06075.
Step 6: UDP-N-acetyl-3-(1-carboxyvinyl)-D-glucosamine => UDP-N-acetylmuramate. UDP-N-acetylmuramate + NAD+ <=> UDP-N-acetyl-3-(1-carboxyvinyl)-D-glucosamine + NADH + H+ (R03191, EC 1.3.1.98). Catalysed by UDP-N-acetylmuramate dehydrogenase: murB (TIA2EST36_09240). Alternatively: UDP-N-acetylmuramate + NADP+ <=> UDP-N-acetyl-3-(1-carboxyvinyl)-D-glucosamine + NADPH + H+ (R03192, EC 1.3.1.98). Catalysed by UDP-N-acetylmuramate dehydrogenase: murB.

## UDP-Glc biosynthesis, Glc => UDP-Glc (module M00549, complete in this genome)
Step 1: alpha-D-Glucose => alpha-D-Glucose 6-phosphate. ATP + alpha-D-Glucose <=> ADP + alpha-D-Glucose 6-phosphate (R01786, EC 2.7.1.2). Catalysed by glucokinase: TIA2EST36_03625. Alternatively: Polyphosphate + alpha-D-Glucose <=> Polyphosphate + alpha-D-Glucose 6-phosphate (R02189, EC 2.7.1.63). Catalysed by polyphosphate glucokinase: TIA2EST36_10330.
Step 2: alpha-D-Glucose 6-phosphate <=> D-Glucose 1-phosphate. D-Glucose 1-phosphate <=> alpha-D-Glucose 6-phosphate (R00959, EC 5.4.2.2). Catalysed by phosphoglucomutase: TIA2EST36_05460.
Step 3: D-Glucose 1-phosphate <=> UDP-glucose. UTP + D-Glucose 1-phosphate <=> Diphosphate + UDP-glucose (R00289, EC 2.7.7.9). Catalysed by UTP--glucose-1-phosphate uridylyltransferase: TIA2EST36_02410.

## GDP-Man biosynthesis, Fru-6P => GDP-Man (module M01000, complete in this genome)
Step 1: D-Fructose 6-phosphate <=> D-Mannose 6-phosphate. D-Mannose 6-phosphate <=> D-Fructose 6-phosphate (R00772, EC 5.3.1.8). Catalysed by mannose-6-phosphate isomerase: TIA2EST36_00050, TIA2EST36_02205.
Step 2: D-Mannose 6-phosphate <=> D-Mannose 1-phosphate (R01818, EC 5.4.2.8). Catalysed by phosphomannomutase: TIA2EST36_08445.
Step 3: D-Mannose 1-phosphate <=> GDP-mannose. GTP + D-Mannose 1-phosphate <=> Diphosphate + GDP-mannose (R00885, EC 2.7.7.13). Catalysed by mannose-1-phosphate guanylyltransferase: TIA2EST36_08305.

## Further reactions
  N-Acetyl-alpha-D-galactosamine 1-phosphate <=> UDP-N-acetyl-D-galactosamine. UTP + N-Acetyl-alpha-D-galactosamine 1-phosphate <=> Diphosphate + UDP-N-acetyl-D-galactosamine (R10183, EC 2.7.7.83). Catalysed by UDP-N-acetylglucosamine/UDP-N-acetylgalactosamine diphosphorylase: TIA2EST36_04565.
  UDP-glucose => UDP-glucuronate. UDP-glucose + H2O + 2 NAD+ <=> UDP-glucuronate + 2 NADH + 2 H+ (R00286, EC 1.1.1.22). Catalysed by UDPglucose 6-dehydrogenase: TIA2EST36_02950.
  alpha-D-Galactose => alpha-D-Galactose 1-phosphate. ATP + alpha-D-Galactose <=> ADP + alpha-D-Galactose 1-phosphate (R01092, EC 2.7.1.6). Catalysed by galactokinase: TIA2EST36_10690, TIA2EST36_11190.
  UDP-glucose <=> UDP-alpha-D-galactose (R00291, EC 5.1.3.2). Catalysed by UDP-glucose 4-epimerase: TIA2EST36_00340.
  D-Glucosamine 6-phosphate => D-Fructose 6-phosphate. D-Glucosamine 6-phosphate + H2O <=> D-Fructose 6-phosphate + Ammonia (R00765, EC 3.5.99.6). Catalysed by glucosamine-6-phosphate deaminase: nagB (TIA2EST36_02345).
  UDP-N-acetyl-alpha-D-glucosamine <=> UDP-N-acetyl-D-mannosamine (R00420, EC 5.1.3.14). Catalysed by UDP-N-acetylglucosamine 2-epimerase (non-hydrolysing): TIA2EST36_00760.
  N-Acetyl-D-mannosamine 6-phosphate <=> N-Acetyl-D-glucosamine 6-phosphate. N-Acetyl-D-glucosamine 6-phosphate <=> N-Acetyl-D-mannosamine 6-phosphate (R02087, EC 5.1.3.9). Catalysed by N-acylglucosamine-6-phosphate 2-epimerase: TIA2EST36_09755.
  N-Acetyl-D-glucosamine 6-phosphate => D-Glucosamine 6-phosphate. N-Acetyl-D-glucosamine 6-phosphate + H2O <=> D-Glucosamine 6-phosphate + Acetate (R02059, EC 3.5.1.25). Catalysed by N-acetylglucosamine-6-phosphate deacetylase: TIA2EST36_02385.
  N-Acetyl-D-glucosamine => N-Acetyl-D-glucosamine 6-phosphate. Protein N(pi)-phospho-L-histidine + N-Acetyl-D-glucosamine <=> Protein histidine + N-Acetyl-D-glucosamine 6-phosphate (R05199, EC 2.7.1.193). Catalysed by sugar PTS system EIIA component: TIA2EST36_01480, TIA2EST36_03400; N-acetylglucosamine PTS system EIICBA or EIICB component: TIA2EST36_03380.
  D-Glucosamine => D-Glucosamine 6-phosphate. ATP + D-Glucosamine <=> ADP + D-Glucosamine 6-phosphate (R01961, EC 2.7.1.8). Catalysed by glucosamine kinase: TIA2EST36_05650.
  Chitobiose => N-Acetyl-D-glucosamine. Chitobiose + H2O <=> 2 N-Acetyl-D-glucosamine (R00022, EC 3.2.1.52). Catalysed by beta-N-acetylhexosaminidase: TIA2EST36_08065, TIA2EST36_10545; hexosaminidase: TIA2EST36_00325.
  N-Acetylmuramic acid 6-phosphate <=> N-Acetyl-D-glucosamine 6-phosphate. (R)-Lactate + N-Acetyl-D-glucosamine 6-phosphate <=> N-Acetylmuramic acid 6-phosphate + H2O (R08555, EC 4.2.1.126). Catalysed by N-acetylmuramic acid 6-phosphate etherase: murQ (TIA2EST36_05635).
  N-Acetylmuramate => N-Acetylmuramic acid 6-phosphate. N-Acetylmuramate + Protein N(pi)-phospho-L-histidine <=> N-Acetylmuramic acid 6-phosphate + Protein histidine (R08559, EC 2.7.1.192). Catalysed by sugar PTS system EIIA component: TIA2EST36_01480, TIA2EST36_03400.
  alpha-D-Glucose 6-phosphate <=> beta-D-Fructose 6-phosphate (R02740, EC 5.3.1.9). Catalysed by glucose-6-phosphate isomerase: pgi (TIA2EST36_10380).
  alpha-D-Glucose 6-phosphate <=> D-Fructose 6-phosphate (R13199, EC 5.3.1.9). Catalysed by glucose-6-phosphate isomerase: pgi.
  D-Glucose 1-phosphate <=> ADP-glucose. ATP + D-Glucose 1-phosphate <=> Diphosphate + ADP-glucose (R00948, EC 2.7.7.27). Catalysed by glucose-1-phosphate adenylyltransferase: glgC (TIA2EST36_03205).
  D-Glucose 1-phosphate => dTDP-glucose. dTTP + D-Glucose 1-phosphate <=> Diphosphate + dTDP-glucose (R02328, EC 2.7.7.24). Catalysed by glucose-1-phosphate thymidylyltransferase: TIA2EST36_11195.
  Arabinan => L-Arabinose. Arabinan + H2O <=> Arabinan + L-Arabinose (R01762, EC 3.2.1.55). Catalysed by alpha-L-arabinofuranosidase: TIA2EST36_11290.
  D-Glucose => alpha-D-Glucose 6-phosphate. Protein N(pi)-phospho-L-histidine + D-Glucose <=> Protein histidine + alpha-D-Glucose 6-phosphate (R02738, EC 2.7.1.199). Catalysed by sugar PTS system EIIA component: TIA2EST36_01480, TIA2EST36_03400; glucose PTS system EIICB or EIICBA component: TIA2EST36_01485.

## Modules complete in this genome
  UDP-Glc biosynthesis, Glc => UDP-Glc (M00549)
  UDP-GlcNAc biosynthesis, prokaryotes, Fru-6P => UDP-GlcNAc (M00909)
  UDP-MurNAc biosynthesis, Fru-6P => UDP-MurNAc (M00995)
  GDP-Man biosynthesis, Fru-6P => GDP-Man (M01000)
